Organism: Segnochrobactrum spirostomi. Proteins placed by automatic annotation (unreviewed entries).

Sub-pathway: AMP from ADP
Step 1 of 1: adenylate kinase (EC 2.7.4.3). Genes: adk (F0357_14150, A0A6A7Y6Q5)
  AMP + ATP = 2 ADP [RHEA:12973]

Sub-pathway: AMP from adenine
Step 1 of 1: adenine phosphoribosyltransferase (EC 2.4.2.7). Genes: apt (F0357_11210, A0A6A7Y6L3)
  AMP + diphosphate = 5-phospho-alpha-D-ribose 1-diphosphate + adenine [RHEA:16609]

Pathway: AMP biosynthesis via salvage pathway (purine metabolism) in Segnochrobactrum spirostomi.
